A KEGG organism pathway
Organism: Acuticoccus sp. I52.16.1 (Prokaryotes > Bacteria > Alphaproteobacteria > Acuticoccus)
Derived from the reference map by orthology, which does not show that the pathway is active here.

## Genes
MRB58_05100: DNA-directed RNA polymerase subunit alpha [K03040; EC 2.7.7.6]
rpoB (MRB58_03605): DNA-directed RNA polymerase subunit beta [K03043; EC 2.7.7.6]
rpoC (MRB58_03600): DNA-directed RNA polymerase subunit beta' [K03046; EC 2.7.7.6]
rpoZ (MRB58_17805): DNA-directed RNA polymerase subunit omega [K03060; EC 2.7.7.6]

Name of this pathway: RNA polymerase - Acuticoccus sp. I52.16.1
KEGG pathway acut03020
Class: Genetic Information Processing > Transcription
